L-methionine biosynthesis via salvage pathway in Cyphellophora europaea CBS 101466

Class: Amino-acid biosynthesis. Proteins placed by automatic annotation (unreviewed entries).

Sub-pathway: S-methyl-5-thio-alpha-D-ribose 1-phosphate from S-methyl-5'-thioadenosine (phosphorylase route)
Step 1 of 1: S-methyl-5'-thioadenosine phosphorylase (EC 2.4.2.28). Genes: HMPREF1541_05737 (W2RSM8)
  S-methyl-5'-thioadenosine + phosphate = 5-(methylsulfanyl)-alpha-D-ribose 1-phosphate + adenine [RHEA:11852]

Sub-pathway: L-methionine from S-methyl-5-thio-alpha-D-ribose 1-phosphate
Step 1 of 6: S-methyl-5-thioribose-1-phosphate isomerase (EC 5.3.1.23). Genes: MRI1 (HMPREF1541_06861, W2RQT6)
  5-(methylsulfanyl)-alpha-D-ribose 1-phosphate = 5-(methylsulfanyl)-D-ribulose 1-phosphate [RHEA:19989]
Step 2 of 6: methylthioribulose 1-phosphate dehydratase (EC 4.2.1.109). Genes: MDE1 (HMPREF1541_00077, W2SB05)
  5-(methylsulfanyl)-D-ribulose 1-phosphate = 5-methylsulfanyl-2,3-dioxopentyl phosphate + H2O [RHEA:15549]
Step 5 of 6: acireductone dioxygenase (Fe(2+)-requiring) (EC 1.13.11.54); acireductone dioxygenase (Ni(2+)-requiring) (EC 1.13.11.53). Genes: ADI1 (HMPREF1541_09365, W2SBZ1)
  1,2-dihydroxy-5-(methylsulfanyl)pent-1-en-3-one + O2 = 4-methylsulfanyl-2-oxobutanoate + formate + 2 H(+) [RHEA:24504]
  1,2-dihydroxy-5-(methylsulfanyl)pent-1-en-3-one + O2 = 3-(methylsulfanyl)propanoate + CO + formate + 2 H(+) [RHEA:14161]
